A KEGG organism pathway
Organism: Entamoeba histolytica (Eukaryotes > Protists > Amoebozoa > Entamoeba)
Genes are placed on KEGG's reference pathway by orthology. The organism may not use every step.

[Reactions]
  Ammonia => L-Glutamine. ATP + L-Glutamate + Ammonia <=> ADP + Orthophosphate + L-Glutamine (R00253, EC 6.3.1.2). Catalysed by glutamine synthetase: 414.t00007 (EHI_095110).
  L-Arginine => L-Ornithine + Urea. L-Arginine + H2O <=> L-Ornithine + Urea (R00551, EC 3.5.3.1). Catalysed by arginase: 6.t00005 (EHI_152330).
  L-Glutamate <=> Ammonia. L-Glutamate + NAD+ + H2O <=> 2-Oxoglutarate + Ammonia + NADH + H+ (R00243, EC 1.4.1.2). Catalysed by glutamate dehydrogenase: 377.t00001 (EHI_075150).
  2-Oxoglutarate => L-Glutamate. L-Alanine + 2-Oxoglutarate <=> Pyruvate + L-Glutamate (R00258, EC 2.6.1.2). Catalysed by alanine transaminase: 233.t00009 (EHI_159710), 24.t00016 (EHI_096750).
  2-Oxoglutarate => L-Glutamate. L-Aspartate + 2-Oxoglutarate <=> Oxaloacetate + L-Glutamate (R00355, EC 2.6.1.1). Catalysed by aspartate aminotransferase: 83.t00021 (EHI_006080).

[Compounds on the reference map, across all species]
CO2; Ammonia; L-Glutamate; 2-Oxoglutarate; L-Aspartate; L-Arginine; L-Glutamine; L-Ornithine; Urea; Fumarate; Carbamoyl phosphate; L-Citrulline; N-Acetylornithine; N-Acetyl-L-glutamate; Urea-1-carboxylate; N-Acetyl-L-glutamate 5-semialdehyde; N-(L-Arginino)succinate; N-Acetyl-L-glutamate 5-phosphate; N-Acetyl-L-citrulline; LysW-L-glutamate; LysW-L-glutamyl 5-phosphate; LysW-L-glutamate 5-semialdehyde; LysW-L-ornithine

Name of this pathway: Arginine biosynthesis - Entamoeba histolytica
KEGG pathway ehi00220
Class: Metabolism > Amino acid metabolism

[Related pathways]
  Pyrimidine metabolism; Alanine, aspartate and glutamate metabolism; Arginine and proline metabolism; Nitrogen metabolism
